Kurthia sp. wang_05

Carbohydrate-active enzymes of this genome, by CAZy family (locus or protein name [GenBank protein]).
Taxonomy ID: 3378494
Lineage: cellular organisms; Bacteria; Bacillati; Bacillota; Bacilli; Caryophanales; Caryophanaceae; Kurthia; unclassified Kurthia
Glycoside Hydrolases (GH) in 15 proteins; GlycosylTransferases (GT) in 19 proteins; Carbohydrate Esterases (CE) in 5 proteins; Carbohydrate-Binding Modules (CBM) in 13 proteins

GH13 (2): NARA1_09780 [BFU73853.1]; NARA1_09720 (MalL) [BFU73847.1]
GH18 (1): NARA1_27710 [BFU75646.1]
GH23 (1): NARA1_02950 [BFU73170.1]
GH25 (3): NARA1_24320 [BFU75307.1]; NARA1_14530 [BFU74328.1]; NARA1_24510 [BFU75326.1]
GH73 (2): NARA1_01960 [BFU73071.1]; NARA1_01950 [BFU73070.1]
GH73+CBM50 (2): NARA1_14590 [BFU74334.1]; NARA1_15300 [BFU74405.1]
GH73+CBM50+CBM50+CBM50 (2): NARA1_09490 [BFU73824.1]; NARA1_03160 [BFU73191.1]
GH170 (1): NARA1_01130 [BFU72988.1]
GHnc (1): NARA1_37120 [BFU76587.1]
GT2 (4): NARA1_30620 [BFU75937.1]; NARA1_23000 [BFU75175.1]; NARA1_27730 [BFU75648.1]; NARA1_26680 [BFU75543.1]
GT4 (7): NARA1_26820 [BFU75557.1]; NARA1_01860 (Asp1) [BFU73061.1]; NARA1_01930 [BFU73068.1]; NARA1_02080 [BFU73083.1]; NARA1_35010 [BFU76376.1]; NARA1_06770 (BshA) [BFU73552.1]; NARA1_35090 [BFU76384.1]
GT26 (1): NARA1_02240 [BFU73099.1]
GT28 (2): NARA1_07550 [BFU73630.1]; NARA1_23420 [BFU75217.1]
GT51 (3): NARA1_15810 [BFU74456.1]; NARA1_15020 [BFU74377.1]; NARA1_06870 [BFU73562.1]
GT119 (2): NARA1_03870 [BFU73262.1]; NARA1_18990 [BFU74774.1]
CE4 (2): NARA1_35660 (fragment) [BFU76441.1]; NARA1_00410 [BFU72916.1]
CE4+CEnc (1): NARA1_27740 [BFU75649.1]
CE9 (1): NARA1_24050 (NagA) [BFU75280.1]
CBM32+CBM51 (1): NARA1_29760 [BFU75851.1]
CBM50 (2): NARA1_27160 [BFU75591.1]; NARA1_18260 [BFU74701.1]
CBM50+CBM50+CBM50 (3): NARA1_02280 [BFU73103.1]; NARA1_32170 (LytE) [BFU76092.1]; NARA1_23270 [BFU75202.1]
CBM50+CBM50+CBM50+CBM32 (1): NARA1_31610 [BFU76036.1]